5-phospho-alpha-D-ribose 1-diphosphate biosynthesis in Yoonia vestfoldensis

Class: Metabolic intermediate biosynthesis. Proteins placed by automatic annotation (unreviewed entries).

Sub-pathway: 5-phospho-alpha-D-ribose 1-diphosphate from D-ribose 5-phosphate (route I)
Step 1 of 1: ribose-phosphate diphosphokinase (EC 2.7.6.1). Genes: prs (LOKVESSMR4R_00145, A0A1Y0E7L3)
  D-ribose 5-phosphate + ATP = 5-phospho-alpha-D-ribose 1-diphosphate + AMP + H(+) [RHEA:15609]

Sub-pathway: 5-phospho-alpha-D-ribose 1-diphosphate from D-ribose 5-phosphate (route II)
Step 3 of 3: ribose 1,5-bisphosphate phosphokinase (EC 2.7.4.23). Genes: phnN (LOKVESSMR4R_01951, A0A1Y0ECH3)
  alpha-D-ribose 1,5-bisphosphate + ATP = 5-phospho-alpha-D-ribose 1-diphosphate + ADP [RHEA:20109]

Not placed at a step:
Member: phosphopentomutase (EC 5.4.2.7). Genes: deoB (LOKVESSMR4R_00502, A0A1Y0E8Z5)
  alpha-D-ribose 1-phosphate = D-ribose 5-phosphate [RHEA:18793]
  2-deoxy-alpha-D-ribose 1-phosphate = 2-deoxy-D-ribose 5-phosphate [RHEA:27658]
